Isopentenyl diphosphate biosynthesis via mevalonate pathway in Ailuropoda melanoleuca

Class: Isoprenoid biosynthesis. Proteins placed by automatic annotation (unreviewed entries).

Sub-pathway: isopentenyl diphosphate from (R)-mevalonate
Step 1 of 3: mevalonate kinase (EC 2.7.1.36). Genes: MVK (G1ME03)
  (R)-mevalonate + ATP = (R)-5-phosphomevalonate + ADP + H(+) [RHEA:17065]
Step 2 of 3: phosphomevalonate kinase (EC 2.7.4.2). Genes: PMVK (G1LYK4)
  (R)-5-phosphomevalonate + ATP = (R)-5-diphosphomevalonate + ADP [RHEA:16341]
